Valine, leucine and isoleucine degradation - Massilia forsythiae
KEGG pathway mfy00280
Organism: Massilia forsythiae (Prokaryotes > Bacteria > Betaproteobacteria > Massilia)
Projected from a reference pathway through KEGG orthologs, so not all of it need apply to this organism.
Only part of this genome's gene assignments is listed here.
Class: Metabolism > Amino acid metabolism

Leucine degradation, leucine => acetoacetate + acetyl-CoA (module M00036, partly present)
Step 1: L-Leucine <=> 4-Methyl-2-oxopentanoate. Reaction R01090.
Step 2: 4-Methyl-2-oxopentanoate + Enzyme N6-(lipoyl)lysine => [Dihydrolipoyllysine-residue (2-methylpropanoyl)transferase] S-(3-methylbutanoyl)dihydrolipoyllysine. 4-Methyl-2-oxopentanoate + Thiamin diphosphate <=> 3-Methyl-1-hydroxybutyl-ThPP + CO2 (R07601, EC 1.2.4.4). Catalysed by 2-oxoisovalerate dehydrogenase E1 component subunit alpha: HH212_21120; 2-oxoisovalerate dehydrogenase E1 component subunit beta: HH212_21115. Then: 3-Methyl-1-hydroxybutyl-ThPP + Enzyme N6-(lipoyl)lysine <=> [Dihydrolipoyllysine-residue (2-methylpropanoyl)transferase] S-(3-methylbutanoyl)dihydrolipoyllysine + Thiamin diphosphate (R07602, EC 1.2.4.4). Catalysed by 2-oxoisovalerate dehydrogenase E1 component subunit alpha: HH212_21120; 2-oxoisovalerate dehydrogenase E1 component subunit beta: HH212_21115.
Step 3: [Dihydrolipoyllysine-residue (2-methylpropanoyl)transferase] S-(3-methylbutanoyl)dihydrolipoyllysine => 3-Methylbutanoyl-CoA + Enzyme N6-(dihydrolipoyl)lysine. 3-Methylbutanoyl-CoA + Enzyme N6-(dihydrolipoyl)lysine <=> CoA + [Dihydrolipoyllysine-residue (2-methylpropanoyl)transferase] S-(3-methylbutanoyl)dihydrolipoyllysine (R04097, EC 2.3.1.168). Catalysed by 2-oxoisovalerate dehydrogenase E2 component (dihydrolipoyl transacylase): HH212_21110.
Step 4: Enzyme N6-(dihydrolipoyl)lysine => Enzyme N6-(lipoyl)lysine. Enzyme N6-(dihydrolipoyl)lysine + NAD+ <=> Enzyme N6-(lipoyl)lysine + NADH + H+ (R07618, EC 1.8.1.4). Catalysed by dihydrolipoyl dehydrogenase: HH212_08915, lpdA (HH212_12890), lpdA (HH212_15370), HH212_21105.
Step 5: From the product of step 3: 3-Methylbutanoyl-CoA => 3-Methylcrotonyl-CoA. 3-Methylbutanoyl-CoA + FAD <=> 3-Methylcrotonyl-CoA + FADH2 (R04095, EC 1.3.8.4). Catalysed by isovaleryl-CoA dehydrogenase: HH212_08670.
Step 6: 3-Methylcrotonyl-CoA => 3-Methylglutaconyl-CoA. ATP + 3-Methylcrotonyl-CoA + HCO3- <=> ADP + Orthophosphate + 3-Methylglutaconyl-CoA (R04138, EC 6.4.1.4). Catalysed by 3-methylcrotonyl-CoA carboxylase alpha subunit: HH212_08530; 3-methylcrotonyl-CoA carboxylase beta subunit: HH212_08560.
Step 7: 3-Methylglutaconyl-CoA <=> (S)-3-Hydroxy-3-methylglutaryl-CoA. (S)-3-Hydroxy-3-methylglutaryl-CoA <=> 3-Methylglutaconyl-CoA + H2O (R02085, EC 4.2.1.18). Catalysed by methylglutaconyl-CoA hydratase: HH212_08555.
Step 8: (S)-3-Hydroxy-3-methylglutaryl-CoA => Acetoacetate. (S)-3-Hydroxy-3-methylglutaryl-CoA <=> Acetyl-CoA + Acetoacetate (R01360, EC 4.1.3.4). Catalysed by hydroxymethylglutaryl-CoA lyase: HH212_08520.

Further reactions
3-Methyl-2-oxobutanoic acid + Thiamin diphosphate => 2-Methyl-1-hydroxypropyl-ThPP. 3-Methyl-2-oxobutanoic acid + Thiamin diphosphate <=> 2-Methyl-1-hydroxypropyl-ThPP + CO2 (R07599, EC 1.2.4.4). Catalysed by 2-oxoisovalerate dehydrogenase E1 component subunit alpha: HH212_21120; 2-oxoisovalerate dehydrogenase E1 component subunit beta: HH212_21115.
2-Methyl-1-hydroxypropyl-ThPP + Enzyme N6-(lipoyl)lysine <=> [Dihydrolipoyllysine-residue (2-methylpropanoyl)transferase] S-(2-methylpropanoyl)dihydrolipoyllysine + Thiamin diphosphate (R07600, EC 1.2.4.4). Catalysed by 2-oxoisovalerate dehydrogenase E1 component subunit alpha: HH212_21120; 2-oxoisovalerate dehydrogenase E1 component subunit beta: HH212_21115.
(S)-3-Methyl-2-oxopentanoic acid + Thiamin diphosphate => 2-Methyl-1-hydroxybutyl-ThPP. (S)-3-Methyl-2-oxopentanoic acid + Thiamin diphosphate <=> 2-Methyl-1-hydroxybutyl-ThPP + CO2 (R07603, EC 1.2.4.4). Catalysed by 2-oxoisovalerate dehydrogenase E1 component subunit alpha: HH212_21120; 2-oxoisovalerate dehydrogenase E1 component subunit beta: HH212_21115.
Enzyme N6-(lipoyl)lysine + 2-Methyl-1-hydroxybutyl-ThPP => [Dihydrolipoyllysine-residue (2-methylpropanoyl)transferase] S-(2-methylbutanoyl)dihydrolipoyllysine + Thiamin diphosphate. 2-Methyl-1-hydroxybutyl-ThPP + Enzyme N6-(lipoyl)lysine <=> [Dihydrolipoyllysine-residue (2-methylpropanoyl)transferase] S-(2-methylbutanoyl)dihydrolipoyllysine + Thiamin diphosphate (R07604, EC 1.2.4.4). Catalysed by 2-oxoisovalerate dehydrogenase E1 component subunit alpha: HH212_21120; 2-oxoisovalerate dehydrogenase E1 component subunit beta: HH212_21115.
[Dihydrolipoyllysine-residue (2-methylpropanoyl)transferase] S-(2-methylbutanoyl)dihydrolipoyllysine => (S)-2-Methylbutanoyl-CoA + Enzyme N6-(dihydrolipoyl)lysine. (S)-2-Methylbutanoyl-CoA + Enzyme N6-(dihydrolipoyl)lysine <=> CoA + [Dihydrolipoyllysine-residue (2-methylpropanoyl)transferase] S-(2-methylbutanoyl)dihydrolipoyllysine (R03174, EC 2.3.1.168). Catalysed by 2-oxoisovalerate dehydrogenase E2 component (dihydrolipoyl transacylase): HH212_21110.
(S)-2-Methylbutanoyl-CoA => 2-Methylbut-2-enoyl-CoA. (S)-2-Methylbutanoyl-CoA + Acceptor <=> 2-Methylbut-2-enoyl-CoA + Reduced acceptor (R03172, EC 1.3.8.1). Catalysed by butyryl-CoA dehydrogenase: HH212_08655.
2-Methylacetoacetyl-CoA => Propanoyl-CoA + Acetyl-CoA. Propanoyl-CoA + Acetyl-CoA <=> CoA + 2-Methylacetoacetyl-CoA (R00927, EC 2.3.1.16). Catalysed by acetyl-CoA acyltransferase: HH212_05705.
Acetyl-CoA <=> Acetoacetyl-CoA. 2 Acetyl-CoA <=> CoA + Acetoacetyl-CoA (R00238, EC 2.3.1.16, 2.3.1.9). Catalysed by acetyl-CoA C-acetyltransferase: HH212_07730, HH212_08665; acetyl-CoA acyltransferase: HH212_05705.
[Dihydrolipoyllysine-residue (2-methylpropanoyl)transferase] S-(2-methylpropanoyl)dihydrolipoyllysine => 2-Methylpropanoyl-CoA + Enzyme N6-(dihydrolipoyl)lysine. 2-Methylpropanoyl-CoA + Enzyme N6-(dihydrolipoyl)lysine <=> CoA + [Dihydrolipoyllysine-residue (2-methylpropanoyl)transferase] S-(2-methylpropanoyl)dihydrolipoyllysine (R02662, EC 2.3.1.168). Catalysed by 2-oxoisovalerate dehydrogenase E2 component (dihydrolipoyl transacylase): HH212_21110.
2-Methylpropanoyl-CoA => 2-Methylprop-2-enoyl-CoA. 2-Methylpropanoyl-CoA + Acceptor <=> 2-Methylprop-2-enoyl-CoA + Reduced acceptor (R02661, EC 1.3.8.1). Catalysed by butyryl-CoA dehydrogenase: HH212_08655.
(S)-Methylmalonate semialdehyde => Methylmalonate. (S)-Methylmalonate semialdehyde + NAD+ + H2O <=> Methylmalonate + NADH + H+ (R03869, EC 1.2.1.3). Catalysed by aldehyde dehydrogenase (NAD+): HH212_03190.
Acetoacetate <=> Acetoacetyl-CoA. Succinyl-CoA + Acetoacetate <=> Succinate + Acetoacetyl-CoA (R00410, EC 2.8.3.5). Catalysed by 3-oxoacid CoA-transferase subunit A: HH212_18025; 3-oxoacid CoA-transferase subunit B: HH212_18030.
2-Methyl-3-oxopropanoate => Propanoyl-CoA. 2-Methyl-3-oxopropanoate + CoA + NAD+ <=> Propanoyl-CoA + CO2 + NADH + H+ (R00922, EC 1.2.1.27). Catalysed by malonate-semialdehyde dehydrogenase (acetylating) / methylmalonate-semialdehyde dehydrogenase: HH212_03115.
L-3-Aminoisobutanoate <=> (S)-Methylmalonate semialdehyde. L-Alanine + (S)-Methylmalonate semialdehyde <=> Pyruvate + L-3-Aminoisobutanoate (R04187, EC 2.6.1.18). Catalysed by beta-alanine--pyruvate transaminase: HH212_03120.
